# Atrazine degradation - Cellulosimicrobium protaetiae
KEGG pathway cprt00791
Organism: Cellulosimicrobium protaetiae (Prokaryotes > Bacteria > Actinomycetota > Cellulosimicrobium)
Projected from a reference pathway through KEGG orthologs, so not all of it need apply to this organism.
Class: Metabolism > Xenobiotics biodegradation and metabolism

Reactions:
* Urea => CO2. Urea + H2O <=> CO2 + 2 Ammonia (R00131, EC 3.5.1.5). Catalysed by urease subunit alpha: FIC82_006140; urease subunit beta: ureB (FIC82_006135); urease subunit gamma: FIC82_006130.
* Urea => Urea-1-carboxylate. ATP + Urea + HCO3- <=> ADP + Orthophosphate + Urea-1-carboxylate (R00774, EC 6.3.4.6). Catalysed by urea/guanidine carboxylase: uca (FIC82_006200).
* Urea-1-carboxylate => CO2. Urea-1-carboxylate + H2O <=> 2 CO2 + 2 Ammonia (R00005, EC 3.5.1.54). Catalysed by allophanate hydrolase: atzF (FIC82_006205).
* Urea => HCO3-. Urea + 2 H2O <=> HCO3- + 2 Ammonia (R13420, EC 3.5.1.5). Catalysed by urease subunit alpha: FIC82_006140; urease subunit beta: ureB; urease subunit gamma: FIC82_006130.
* ATP + Guanidine + HCO3- <=> ADP + Orthophosphate + Carboxyguanidine (R13626, EC 6.3.4.26). Catalysed by urea/guanidine carboxylase: uca.
